CLIC6
Organism: Homo sapiens
Evidence: text mining, prediction, high-throughput screens or automatic expansion of pathway diagrams; not curated as such by hand
Identifier: Q96NY7
Protein name: Chloride intracellular channel protein 6

Text-mined or predicted regulation:
1. Transcription factors without a cited paper, each regulates transcription of CLIC6: CEBPA, CTCF, EGR1, ETS1, FOXA1, FOXP1, STAT1, TFAP2C, TP53 [PAZAR, DoRothEA confidence D]; MBD2, PCGF2, PRDM1, PROX1 [ReMap, DoRothEA confidence D]